RNA polymerase in Stappia indica PHM037

Genome GCF_009789575.1 (Alphaproteobacteria); 7 of 16 orthologous groups present.

- RpoA, DNA-directed RNA polymerase, alpha subunit/40 kD subunit (COG0202): GH266_RS04695 (WP_067216465.1, 340 aa)
- RpoB, DNA-directed RNA polymerase, beta subunit/140 kD subunit (COG0085): GH266_RS04850 (WP_158192891.1, 1380 aa)
- RpoC, DNA-directed RNA polymerase, beta' subunit/160 kD subunit (COG0086): GH266_RS04845 (WP_158192890.1, 1399 aa)
- RpoD, DNA-directed RNA polymerase, sigma subunit (sigma70/sigma32) (COG0568): GH266_RS07195 (WP_158193288.1, 683 aa), GH266_RS09980 (WP_158193778.1, 300 aa), GH266_RS13010 (WP_280524802.1, 289 aa)
- RpoE, DNA-directed RNA polymerase specialized sigma subunit, sigma24 family (COG1595): GH266_RS08640 (WP_158193533.1, 192 aa), GH266_RS08670 (WP_158193539.1, 179 aa), GH266_RS08680 (WP_158193541.1, 264 aa), GH266_RS08860 (WP_158193574.1, 188 aa), GH266_RS13200 (WP_244953685.1, 188 aa), GH266_RS14805 (WP_158194517.1, 311 aa), GH266_RS18625 (WP_244953717.1, 177 aa), GH266_RS22005 (WP_158195750.1, 289 aa)
- RpoN, DNA-directed RNA polymerase specialized sigma subunit, sigma54 homolog (COG1508): GH266_RS15905 (WP_158194701.1, 534 aa)
- RpoZ, DNA-directed RNA polymerase, subunit K/omega (COG1758): GH266_RS00395 (WP_120268079.1, 135 aa)
Not found in this genome: RpoE (COG3343), RpoEps (COG5503), RpoF (COG1460), FliA (COG1191), RPB5 (COG2012), RPB7 (COG1095), RPB9 (COG1594), RPB11 (COG1761), RPC10 (COG1996)
